Organism: Egicoccus halophilus. Proteins placed by automatic annotation (unreviewed entries).

Sub-pathway: D-glycero-alpha-D-manno-heptose 7-phosphate and D-glycero-beta-D-manno-heptose 7-phosphate from sedoheptulose 7-phosphate
Step 1 of 1: D-sedoheptulose-7-phosphate isomerase (EC 5.3.1.28). Genes: gmhA (GCM10011354_09720, A0A8J3ETT4)
  2 D-sedoheptulose 7-phosphate = D-glycero-alpha-D-manno-heptose 7-phosphate + D-glycero-beta-D-manno-heptose 7-phosphate [RHEA:27489]

Pathway: D-glycero-D-manno-heptose 7-phosphate biosynthesis (carbohydrate biosynthesis) in Egicoccus halophilus.
